A KEGG organism pathway
Organism: Candidatus Portiera aleyrodidarum BT-B-HRs (Prokaryotes > Bacteria > other Gammaproteobacteria > Portiera)
The steps and any description are KEGG's general ones. This genome's genes are matched to them by orthology.

Reaction sequence 1 (genes listed for only part of it)
(1) L-Aspartate => 4-Phospho-L-aspartate. ATP + L-Aspartate <=> ADP + 4-Phospho-L-aspartate (R00480, EC 2.7.2.4). Catalysed by aspartate kinase: C530_224.
(2) 4-Phospho-L-aspartate => L-Aspartate 4-semialdehyde. L-Aspartate 4-semialdehyde + Orthophosphate + NADP+ <=> 4-Phospho-L-aspartate + NADPH + H+ (R02291, EC 1.2.1.11). Catalysed by aspartate-semialdehyde dehydrogenase: C530_035.
(3) L-Aspartate 4-semialdehyde => (2S,4S)-4-Hydroxy-2,3,4,5-tetrahydrodipicolinate. L-Aspartate 4-semialdehyde + Pyruvate <=> (2S,4S)-4-Hydroxy-2,3,4,5-tetrahydrodipicolinate + H2O (R10147, EC 4.3.3.7). Catalysed by 4-hydroxy-tetrahydrodipicolinate synthase: C530_141.
(4) (2S,4S)-4-Hydroxy-2,3,4,5-tetrahydrodipicolinate => 2,3,4,5-Tetrahydrodipicolinate. Reaction R04198 or R04199. No gene is listed for this step.
(5) 2,3,4,5-Tetrahydrodipicolinate => N-Succinyl-2-L-amino-6-oxoheptanedioate. Succinyl-CoA + 2,3,4,5-Tetrahydrodipicolinate + H2O <=> CoA + N-Succinyl-2-L-amino-6-oxoheptanedioate (R04365, EC 2.3.1.117). Catalysed by 2,3,4,5-tetrahydropyridine-2,6-dicarboxylate N-succinyltransferase: C530_172.
(6) N-Succinyl-2-L-amino-6-oxoheptanedioate <=> N-Succinyl-LL-2,6-diaminoheptanedioate. N-Succinyl-LL-2,6-diaminoheptanedioate + 2-Oxoglutarate <=> N-Succinyl-2-L-amino-6-oxoheptanedioate + L-Glutamate (R04475, EC 2.6.1.17). Catalysed by acetylornithine/N-succinyldiaminopimelate aminotransferase: C530_233.
(7) N-Succinyl-LL-2,6-diaminoheptanedioate => LL-2,6-Diaminoheptanedioate. N-Succinyl-LL-2,6-diaminoheptanedioate + H2O <=> Succinate + LL-2,6-Diaminoheptanedioate (R02734, EC 3.5.1.18). Catalysed by succinyl-diaminopimelate desuccinylase: C530_173.
(8) LL-2,6-Diaminoheptanedioate <=> meso-2,6-Diaminoheptanedioate. Reaction R02735. No gene is listed for this step.
(9) meso-2,6-Diaminoheptanedioate => L-Lysine. Reaction R00451. No gene is listed for this step.

Further reactions
L-Homoserine <=> L-Aspartate 4-semialdehyde. L-Homoserine + NAD+ <=> L-Aspartate 4-semialdehyde + NADH + H+ (R01773, EC 1.1.1.3). Catalysed by homoserine dehydrogenase: C530_277.
L-Homoserine <=> L-Aspartate 4-semialdehyde. L-Homoserine + NADP+ <=> L-Aspartate 4-semialdehyde + NADPH + H+ (R01775, EC 1.1.1.3). Catalysed by homoserine dehydrogenase: C530_277.

Name of this pathway: Lysine biosynthesis - Candidatus Portiera aleyrodidarum BT-B-HRs
KEGG pathway ply00300
Class: Metabolism > Amino acid metabolism
